# Naphthalene degradation - Salipiger sp. CCB-MM3
KEGG pathway yan00626
Organism: Salipiger sp. CCB-MM3 (Prokaryotes > Bacteria > Alphaproteobacteria > Salipiger)
The steps and any description are KEGG's general ones. This genome's genes are matched to them by orthology.
Class: Metabolism > Xenobiotics biodegradation and metabolism

[Reactions]
* 1-Hydroxymethylnaphthalene => 1-Naphthaldehyde. 1-Hydroxymethylnaphthalene + NAD+ <=> 1-Naphthaldehyde + NADH + H+ (R06917, EC 1.1.1.1). Catalysed by S-(hydroxymethyl)glutathione dehydrogenase / alcohol dehydrogenase: AYJ57_09460, AYJ57_23710.
* (2-Naphthyl)methanol => 2-Naphthaldehyde. (2-Naphthyl)methanol + NAD+ <=> 2-Naphthaldehyde + NADH + H+ (R06927, EC 1.1.1.1). Catalysed by S-(hydroxymethyl)glutathione dehydrogenase / alcohol dehydrogenase: AYJ57_09460, AYJ57_23710.
